One subsystem of 1206741.4 (emmamglass/ProbioticsAndWomensHealth), a genome-scale metabolic model of Nocardia concava NBRC 100430: 43 reactions and 112 genes.
The model file names no subsystems; reactions are grouped by the subsystem or pathway that their identifiers have in BiGG, VMH, KEGG or MetaCyc, so a group may be only a fragment of its pathway.
The model names genes by KEGG entries, such as kfl:Kfla_0295. These are probably homologs, not this organism's own genes.

reaction | equation | compartment | EC | gene rule | PMID
(3R)-3-Hydroxypalmitoyl-[acyl-carrier-protein]:NADP+ oxidoreductase | R-3-hydroxypalmitoyl-acyl-carrierprotein- + NADP + 2 H+ <=> 3-oxohexadecanoyl-acp + NADPH | cytosol | 1.1.1.100, 2.3.1.85, 2.3.1.86 | kfl:Kfla_0295 or pstg:E8M01_08130 or rlg:Rleg_0806 or nsr:NS506_00423 or nsr:NS506_02387 or ndk:I601_0570 or mnv:MNVI_06170 or agv:OJF2_70870 or mye:AB431_25155 or hyh:D3Y59_07045 or hah:Halar_2155 or agd:FRZ59_10790 or csan:E3227_01635 or gph:GEMMAAP_10890 or abac:LuPra_04426 or cmiu:B1H56_00395 or dwd:DSCW_59060 or pko:PKOR_18575 or nsr:NS506_04393 or ntp:CRH09_19940 or asr:WL1483_2769 or smaf:D781_0567 or cyb:CYB_2090 or rer:RER_51740 or dae:Dtox_1180 or nsr:NS506_05455 or amd:AMED_4941 or rmr:Rmar_2036 or nsr:NS506_01278 or dwd:DSCW_59070 or ami:Amir_4113 or nah:F5544_39770 or hbu:Hbut_0291 or nsr:NS506_07070 or sdv:BN159_2512 or nsr:NS506_03295 or mmed:Mame_03697 or mmar:MODMU_1763 or sma:SAVERM_2370 or rhq:IM25_04520 or bxe:Bxe_B2694 or nsr:NS506_01056 or cag:Cagg_0281 or nbg:DV706_08760 or nah:F5544_23625 or aba:Acid345_0265 or psea:WY02_08920 or srl:SOD_c04910 or nno:NONO_c46760 or nad:NCTC11293_04451 or shum:STHU_23310 or gma:AciX8_1143 | -
3-oxoacyl-[acyl-carrier-protein] synthase | Myristoyl-ACP + Malonyl-acyl-carrierprotein- <=> CO2 + 3-oxohexadecanoyl-acp + ACP | cytosol | 2.3.1.179, 2.3.1.180, 2.3.1.41 | led:BBK82_02790 or nsr:NS506_02387 or nsr:NS506_03603 or csan:E3227_01635 or ahm:TL08_22225 or fjo:Fjoh_4313 or ssia:A7J05_12120 or aab:A4R43_18085 or psuu:Psuf_066890 or acta:C1701_06050 | -
Fatty-Acyl-Acp Hydrolase (N-C8:0) | Octanoyl-ACP + H2O <=> octanoate + ACP + H+ | cytosol | 3.1.2.-, 3.1.2.14 | deu:DBW_2549 or lfb:C1X05_14395 or lgr:LCGT_0882 | -
Fatty-Acyl-Acp Hydrolase (N-C10:0) | Decanoyl-ACP + H2O <=> Decanoate + H+ + ACP | cytosol | 3.1.2.-, 3.1.2.14 | deu:DBW_2549 or lfb:C1X05_14395 or lgr:LCGT_0882 | -
3.1.2.21-RXN | Dodecanoyl-ACP + H2O <=> ddca + H+ + ACP | cytosol | 3.1.2.14, 3.1.2.21 | deu:DBW_2549 or lfb:C1X05_14395 or lgr:LCGT_0882 | -
3-oxo-hexanoyl-[acyl-carrier protein] synthase | Butyryl-ACP + Malonyl-acyl-carrierprotein- <=> CO2 + 3-Oxohexanoyl-[acp] + ACP | cytosol | 2.3.1.179, 2.3.1.180, 2.3.1.41 | led:BBK82_02790 or nsr:NS506_02387 or nsr:NS506_03603 or csan:E3227_01635 or ahm:TL08_22225 or fjo:Fjoh_4313 or ssia:A7J05_12120 or aab:A4R43_18085 or psuu:Psuf_066890 or acta:C1701_06050 | -
3-Hydroxyhexanoyl-[Acyl-Carrier Protein] Reductase | D-3-Hydroxyhexanoyl-[acp] + NADP <=> 3-Oxohexanoyl-[acp] + NADPH | cytosol | 1.1.1.100, 2.3.1.85, 2.3.1.86 | kfl:Kfla_0295 or pstg:E8M01_08130 or rlg:Rleg_0806 or nsr:NS506_00423 or nsr:NS506_02387 or ndk:I601_0570 or mnv:MNVI_06170 or agv:OJF2_70870 or mye:AB431_25155 or hyh:D3Y59_07045 or hah:Halar_2155 or agd:FRZ59_10790 or csan:E3227_01635 or gph:GEMMAAP_10890 or abac:LuPra_04426 or cmiu:B1H56_00395 or dwd:DSCW_59060 or pko:PKOR_18575 or nsr:NS506_04393 or ntp:CRH09_19940 or asr:WL1483_2769 or smaf:D781_0567 or cyb:CYB_2090 or rer:RER_51740 or dae:Dtox_1180 or nsr:NS506_05455 or amd:AMED_4941 or rmr:Rmar_2036 or nsr:NS506_01278 or dwd:DSCW_59070 or ami:Amir_4113 or nah:F5544_39770 or hbu:Hbut_0291 or nsr:NS506_07070 or sdv:BN159_2512 or nsr:NS506_03295 or mmed:Mame_03697 or mmar:MODMU_1763 or sma:SAVERM_2370 or rhq:IM25_04520 or bxe:Bxe_B2694 or nsr:NS506_01056 or cag:Cagg_0281 or nbg:DV706_08760 or nah:F5544_23625 or aba:Acid345_0265 or psea:WY02_08920 or srl:SOD_c04910 or nno:NONO_c46760 or nad:NCTC11293_04451 or shum:STHU_23310 or gma:AciX8_1143 | -
3-oxo-decanoyl-[acyl-carrier protein] synthase | Octanoyl-ACP + Malonyl-acyl-carrierprotein- <=> CO2 + 3-oxodecanoyl-acp + ACP | cytosol | 2.3.1.179, 2.3.1.180, 2.3.1.41 | led:BBK82_02790 or nsr:NS506_02387 or nsr:NS506_03603 or csan:E3227_01635 or ahm:TL08_22225 or fjo:Fjoh_4313 or ssia:A7J05_12120 or aab:A4R43_18085 or psuu:Psuf_066890 or acta:C1701_06050 | -
(3R)-3-Hydroxydecanoyl-[acyl-carrier-protein]:NADP+ oxidoreductase | (R)-3-Hydroxydecanoyl-[acyl-carrier protein] + NADP <=> 3-oxodecanoyl-acp + NADPH + H+ | cytosol | 1.1.1.100, 2.3.1.85, 2.3.1.86 | kfl:Kfla_0295 or pstg:E8M01_08130 or rlg:Rleg_0806 or nsr:NS506_00423 or nsr:NS506_02387 or ndk:I601_0570 or mnv:MNVI_06170 or agv:OJF2_70870 or mye:AB431_25155 or hyh:D3Y59_07045 or hah:Halar_2155 or agd:FRZ59_10790 or csan:E3227_01635 or gph:GEMMAAP_10890 or abac:LuPra_04426 or cmiu:B1H56_00395 or dwd:DSCW_59060 or pko:PKOR_18575 or nsr:NS506_04393 or ntp:CRH09_19940 or asr:WL1483_2769 or smaf:D781_0567 or cyb:CYB_2090 or rer:RER_51740 or dae:Dtox_1180 or nsr:NS506_05455 or amd:AMED_4941 or rmr:Rmar_2036 or nsr:NS506_01278 or dwd:DSCW_59070 or ami:Amir_4113 or nah:F5544_39770 or hbu:Hbut_0291 or nsr:NS506_07070 or sdv:BN159_2512 or nsr:NS506_03295 or mmed:Mame_03697 or mmar:MODMU_1763 or sma:SAVERM_2370 or rhq:IM25_04520 or bxe:Bxe_B2694 or nsr:NS506_01056 or cag:Cagg_0281 or nbg:DV706_08760 or nah:F5544_23625 or aba:Acid345_0265 or psea:WY02_08920 or srl:SOD_c04910 or nno:NONO_c46760 or nad:NCTC11293_04451 or shum:STHU_23310 or gma:AciX8_1143 | -
Beta-Ketoacyl-Acp Synthetase | Dodecanoyl-ACP + Malonyl-acyl-carrierprotein- <=> CO2 + 3-oxotetradecanoyl-acp + ACP | cytosol | 2.3.1.179, 2.3.1.180, 2.3.1.41 | led:BBK82_02790 or nsr:NS506_02387 or nsr:NS506_03603 or csan:E3227_01635 or ahm:TL08_22225 or fjo:Fjoh_4313 or ssia:A7J05_12120 or aab:A4R43_18085 or psuu:Psuf_066890 or acta:C1701_06050 | -
3-Oxo-Meristoyl-[Acyl-Carrier Protein] Reductase | HMA + NADP <=> 3-oxotetradecanoyl-acp + NADPH | cytosol | 1.1.1.100, 2.3.1.85, 2.3.1.86 | kfl:Kfla_0295 or pstg:E8M01_08130 or rlg:Rleg_0806 or nsr:NS506_00423 or nsr:NS506_02387 or ndk:I601_0570 or mnv:MNVI_06170 or agv:OJF2_70870 or mye:AB431_25155 or hyh:D3Y59_07045 or hah:Halar_2155 or agd:FRZ59_10790 or csan:E3227_01635 or gph:GEMMAAP_10890 or abac:LuPra_04426 or cmiu:B1H56_00395 or dwd:DSCW_59060 or pko:PKOR_18575 or nsr:NS506_04393 or ntp:CRH09_19940 or asr:WL1483_2769 or smaf:D781_0567 or cyb:CYB_2090 or rer:RER_51740 or dae:Dtox_1180 or nsr:NS506_05455 or amd:AMED_4941 or rmr:Rmar_2036 or nsr:NS506_01278 or dwd:DSCW_59070 or ami:Amir_4113 or nah:F5544_39770 or hbu:Hbut_0291 or nsr:NS506_07070 or sdv:BN159_2512 or nsr:NS506_03295 or mmed:Mame_03697 or mmar:MODMU_1763 or sma:SAVERM_2370 or rhq:IM25_04520 or bxe:Bxe_B2694 or nsr:NS506_01056 or cag:Cagg_0281 or nbg:DV706_08760 or nah:F5544_23625 or aba:Acid345_0265 or psea:WY02_08920 or srl:SOD_c04910 or nno:NONO_c46760 or nad:NCTC11293_04451 or shum:STHU_23310 or gma:AciX8_1143 | -
3-oxo-octanoyl-[acyl-carrier protein] synthase | Hexanoyl-ACP + H+ + Malonyl-acyl-carrierprotein- <=> CO2 + 3-oxooctanoyl-acp + ACP | cytosol | 2.3.1.179, 2.3.1.180, 2.3.1.41 | led:BBK82_02790 or nsr:NS506_02387 or nsr:NS506_03603 or csan:E3227_01635 or ahm:TL08_22225 or fjo:Fjoh_4313 or ssia:A7J05_12120 or aab:A4R43_18085 or psuu:Psuf_066890 or acta:C1701_06050 | -
(3R)-3-Hydroxyoctanoyl-[acyl-carrier-protein]:NADP+ oxidoreductase | (R)-3-Hydroxyoctanoyl-[acyl-carrier protein] + NADP <=> 3-oxooctanoyl-acp + NADPH + H+ | cytosol | 1.1.1.100, 2.3.1.85, 2.3.1.86 | kfl:Kfla_0295 or pstg:E8M01_08130 or rlg:Rleg_0806 or nsr:NS506_00423 or nsr:NS506_02387 or ndk:I601_0570 or mnv:MNVI_06170 or agv:OJF2_70870 or mye:AB431_25155 or hyh:D3Y59_07045 or hah:Halar_2155 or agd:FRZ59_10790 or csan:E3227_01635 or gph:GEMMAAP_10890 or abac:LuPra_04426 or cmiu:B1H56_00395 or dwd:DSCW_59060 or pko:PKOR_18575 or nsr:NS506_04393 or ntp:CRH09_19940 or asr:WL1483_2769 or smaf:D781_0567 or cyb:CYB_2090 or rer:RER_51740 or dae:Dtox_1180 or nsr:NS506_05455 or amd:AMED_4941 or rmr:Rmar_2036 or nsr:NS506_01278 or dwd:DSCW_59070 or ami:Amir_4113 or nah:F5544_39770 or hbu:Hbut_0291 or nsr:NS506_07070 or sdv:BN159_2512 or nsr:NS506_03295 or mmed:Mame_03697 or mmar:MODMU_1763 or sma:SAVERM_2370 or rhq:IM25_04520 or bxe:Bxe_B2694 or nsr:NS506_01056 or cag:Cagg_0281 or nbg:DV706_08760 or nah:F5544_23625 or aba:Acid345_0265 or psea:WY02_08920 or srl:SOD_c04910 or nno:NONO_c46760 or nad:NCTC11293_04451 or shum:STHU_23310 or gma:AciX8_1143 | -
Acetoacetyl-[Acyl-Carrier Protein] Synthase | Acetyl-ACP + Malonyl-acyl-carrierprotein- <=> CO2 + Acetoacetyl-ACP + ACP | cytosol | 2.3.1.179, 2.3.1.180, 2.3.1.41 | led:BBK82_02790 or nsr:NS506_02387 or nsr:NS506_03603 or csan:E3227_01635 or ahm:TL08_22225 or fjo:Fjoh_4313 or ssia:A7J05_12120 or aab:A4R43_18085 or psuu:Psuf_066890 or acta:C1701_06050 | -
(3R)-3-Hydroxybutanoyl-[acyl-carrier protein]:NADP+ oxidoreductase | (R)-3-Hydroxybutanoyl-[acyl-carrier protein] + NADP <=> Acetoacetyl-ACP + NADPH | cytosol | 1.1.1.100, 2.3.1.85, 2.3.1.86 | kfl:Kfla_0295 or pstg:E8M01_08130 or rlg:Rleg_0806 or nsr:NS506_00423 or nsr:NS506_02387 or ndk:I601_0570 or mnv:MNVI_06170 or agv:OJF2_70870 or mye:AB431_25155 or hyh:D3Y59_07045 or hah:Halar_2155 or agd:FRZ59_10790 or csan:E3227_01635 or gph:GEMMAAP_10890 or abac:LuPra_04426 or cmiu:B1H56_00395 or dwd:DSCW_59060 or pko:PKOR_18575 or nsr:NS506_04393 or ntp:CRH09_19940 or asr:WL1483_2769 or smaf:D781_0567 or cyb:CYB_2090 or rer:RER_51740 or dae:Dtox_1180 or nsr:NS506_05455 or amd:AMED_4941 or rmr:Rmar_2036 or nsr:NS506_01278 or dwd:DSCW_59070 or ami:Amir_4113 or nah:F5544_39770 or hbu:Hbut_0291 or nsr:NS506_07070 or sdv:BN159_2512 or nsr:NS506_03295 or mmed:Mame_03697 or mmar:MODMU_1763 or sma:SAVERM_2370 or rhq:IM25_04520 or bxe:Bxe_B2694 or nsr:NS506_01056 or cag:Cagg_0281 or nbg:DV706_08760 or nah:F5544_23625 or aba:Acid345_0265 or psea:WY02_08920 or srl:SOD_c04910 or nno:NONO_c46760 or nad:NCTC11293_04451 or shum:STHU_23310 or gma:AciX8_1143 | -
3-oxo-dodecanoyl-[acyl-carrier protein] synthase | Decanoyl-ACP + Malonyl-acyl-carrierprotein- <=> CO2 + 3-oxododecanoyl-acp + ACP | cytosol | 2.3.1.179, 2.3.1.180, 2.3.1.41 | led:BBK82_02790 or nsr:NS506_02387 or nsr:NS506_03603 or csan:E3227_01635 or ahm:TL08_22225 or fjo:Fjoh_4313 or ssia:A7J05_12120 or aab:A4R43_18085 or psuu:Psuf_066890 or acta:C1701_06050 | -
3-Oxo-Dodecanoyl-[Acyl-Carrier Protein] Reductase | D-3-Hydroxydodecanoyl-[acp] + NADP <=> 3-oxododecanoyl-acp + NADPH | cytosol | 1.1.1.100, 2.3.1.85, 2.3.1.86 | kfl:Kfla_0295 or pstg:E8M01_08130 or rlg:Rleg_0806 or nsr:NS506_00423 or nsr:NS506_02387 or ndk:I601_0570 or mnv:MNVI_06170 or agv:OJF2_70870 or mye:AB431_25155 or hyh:D3Y59_07045 or hah:Halar_2155 or agd:FRZ59_10790 or csan:E3227_01635 or gph:GEMMAAP_10890 or abac:LuPra_04426 or cmiu:B1H56_00395 or dwd:DSCW_59060 or pko:PKOR_18575 or nsr:NS506_04393 or ntp:CRH09_19940 or asr:WL1483_2769 or smaf:D781_0567 or cyb:CYB_2090 or rer:RER_51740 or dae:Dtox_1180 or nsr:NS506_05455 or amd:AMED_4941 or rmr:Rmar_2036 or nsr:NS506_01278 or dwd:DSCW_59070 or ami:Amir_4113 or nah:F5544_39770 or hbu:Hbut_0291 or nsr:NS506_07070 or sdv:BN159_2512 or nsr:NS506_03295 or mmed:Mame_03697 or mmar:MODMU_1763 or sma:SAVERM_2370 or rhq:IM25_04520 or bxe:Bxe_B2694 or nsr:NS506_01056 or cag:Cagg_0281 or nbg:DV706_08760 or nah:F5544_23625 or aba:Acid345_0265 or psea:WY02_08920 or srl:SOD_c04910 or nno:NONO_c46760 or nad:NCTC11293_04451 or shum:STHU_23310 or gma:AciX8_1143 | -
3-Oxoacyl-[Acyl-Carrier-Protein] Synthase Homolog | hexadecanoyl-acp + H+ + Malonyl-acyl-carrierprotein- <=> 3-Oxostearoyl-[acp] + CO2 + ACP | cytosol | 2.3.1.-, 2.3.1.179, 2.3.1.41 | led:BBK82_02790 or nsr:NS506_02387 or nsr:NS506_03603 or csan:E3227_01635 or ahm:TL08_22225 or fjo:Fjoh_4313 or ssia:A7J05_12120 or aab:A4R43_18085 or psuu:Psuf_066890 or acta:C1701_06050 | -
FabD | H+ + Malonyl-CoA + ACP <=> CoA + Malonyl-acyl-carrierprotein- | cytosol | 2.3.1.39, 2.3.1.85, 2.3.1.86 | nsr:NS506_02387 or scz:ABE83_03010 or csan:E3227_01635 or rrz:CS378_05505 or nno:NONO_c04040 or nsr:NS506_03001 | -
3-oxoacyl-[acyl-carrier-protein] synthase III, beta-ketoacyl-ACP synthase III / 3-ketoacyl-acyl carrier protein synthase III (KAS III) | Acetyl-CoA + ACP <=> CoA + Acetyl-ACP | cytosol | 2.3.1.179, 2.3.1.180, 2.3.1.38 | nsr:NS506_02387 or csan:E3227_01635 | -
Acyl-Coenzyme A Ligase | Palmitate + ATP + CoA => PPi + AMP + H+ + Palmitoyl-CoA | cytosol | 6.2.1.3 | mva:Mvan_0943 or nno:NONO_c38320 or swi:Swit_0282 or pset:THL1_3625 or aoi:AORI_6599 or rcr:NCTC10994_02945 or dor:Desor_2963 or nsr:NS506_02015 or nod:FOH10_34200 or bgm:CAL15_20670 or nod:FOH10_27405 or tcu:Tcur_2088 or agn:AFK25_02965 or rpf:Rpic12D_0116 or mdu:MDUV_36740 or atm:ANT_28660 or nsr:NS506_01996 or amq:AMETH_4397 or nsr:NS506_02974 or msub:BK009_08125 or bli:BL01325 or nsr:NS506_04727 or fre:Franean1_2941 or nfr:ERS450000_00974 or actw:F7P10_04615 or nah:F5544_31865 or mpa:MAP_3601 or nsr:NS506_03297 or mgi:Mflv_0027 or aym:YM304_41890 or nsr:NS506_04760 or scb:SCAB_22801 or pfl:PFL_3528 or actw:F7P10_09910 or vei:Veis_3874 or noz:DMB37_12315 or bfx:BC359_17215 or rme:Rmet_2525 or nsr:NS506_05107 | -
ACCOACr | ATP + Acetyl-CoA + H2CO3 => Malonyl-CoA + ADP + Phosphate + H+ | cytosol | 6.4.1.2 | nsr:NS506_02998 or lfr:LC40_0226 or nsr:NS506_01426 or nsr:NS506_02122 | -
Fatty-Acid Synthase | (R)-3-Hydroxyoctanoyl-[acyl-carrier protein] <=> (2E)-Octenoyl-[acp] + H2O | cytosol | 2.3.1.85, 2.3.1.86, 4.2.1.58 | nsr:NS506_02387 or ote:Oter_4016 or csan:E3227_01635 | -
Trans Oct-2-Enoyl-[Acp] Reductase | NAD + Octanoyl-ACP <=> NADH + H+ + (2E)-Octenoyl-[acp] | cytosol | 1.3.1.9, 2.3.1.86 | nsr:NS506_02387 or csan:E3227_01635 or caba:SBC2_30110 | -
Enoyl-[Acyl-Carrier-Protein] Reductase (Nadph) (N-C8:0) | NADPH + H+ + (2E)-Octenoyl-[acp] <=> NADP + Octanoyl-ACP | cytosol | 1.3.1.10, 1.3.1.39, 2.3.1.85 | caba:SBC2_30110 | -
Fatty-Acid Synthase | HMA <=> (2E)-Tetradecenoyl-[acp] + H2O | cytosol | 2.3.1.85, 2.3.1.86, 4.2.1.59 | nsr:NS506_02387 or ote:Oter_4016 or csan:E3227_01635 | -
C-acyltransferase(decarboxylating, oxoacyl- and enoyl-reducing) | NAD + Myristoyl-ACP <=> NADH + 2 H+ + (2E)-Tetradecenoyl-[acp] | cytosol | 1.3.1.9, 2.3.1.86 | nsr:NS506_02387 or csan:E3227_01635 or caba:SBC2_30110 | -
C-acyltransferase(decarboxylating, oxoacyl- and enoyl-reducing and | NADP + Myristoyl-ACP <=> NADPH + 2 H+ + (2E)-Tetradecenoyl-[acp] | cytosol | 1.3.1.10, 2.3.1.85 | caba:SBC2_30110 | -
Fatty-Acid Synthase | D-3-Hydroxyhexanoyl-[acp] <=> H2O + (2E)-Hexenoyl-[acp] | cytosol | 2.3.1.85, 2.3.1.86, 4.2.1.58 | nsr:NS506_02387 or ote:Oter_4016 or csan:E3227_01635 | -
Trans Hex-2-Enoyl-[Acp]-Reductase | NAD + Hexanoyl-ACP <=> (2E)-Hexenoyl-[acp] + NADH + H+ | cytosol | 1.3.1.9, 2.3.1.86 | nsr:NS506_02387 or csan:E3227_01635 or caba:SBC2_30110 | -
Enoyl-[Acyl-Carrier-Protein] Reductase (Nadph) (N-C6:0) | NADPH + H+ + (2E)-Hexenoyl-[acp] <=> NADP + Hexanoyl-ACP | cytosol | 1.3.1.10, 1.3.1.39, 2.3.1.85 | caba:SBC2_30110 | -
Fatty-Acid Synthase | 2 H+ + R-3-hydroxypalmitoyl-acyl-carrierprotein- <=> H2O + (2E)-Hexadecenoyl-[acp] | cytosol | 2.3.1.85, 2.3.1.86, 4.2.1.61 | nsr:NS506_02387 or ote:Oter_4016 or csan:E3227_01635 | -
2enoyl-acp reductase (c16:0) | NAD + hexadecanoyl-acp <=> (2E)-Hexadecenoyl-[acp] + NADH + H+ | cytosol | 1.3.1.9, 2.3.1.86 | nsr:NS506_02387 or csan:E3227_01635 or caba:SBC2_30110 | -
Hexadecanoyl-[Acyl-Carrier Protein:Malonyl-Coa | NADPH + H+ + (2E)-Hexadecenoyl-[acp] <=> NADP + hexadecanoyl-acp | cytosol | 1.3.1.10, 2.3.1.85 | caba:SBC2_30110 | -
Fatty-Acid Synthase | (R)-3-Hydroxydecanoyl-[acyl-carrier protein] <=> H2O + H+ + (2E)-Decenoyl-[acp] | cytosol | 2.3.1.85, 2.3.1.86, 4.2.1.58 | nsr:NS506_02387 or ote:Oter_4016 or csan:E3227_01635 | -
2enoyl-acp reductase (c10:0) | NAD + Decanoyl-ACP <=> (2E)-Decenoyl-[acp] + NADH + 2 H+ | cytosol | 1.3.1.9, 2.3.1.86 | nsr:NS506_02387 or csan:E3227_01635 or caba:SBC2_30110 | -
Enoyl-[Acyl-Carrier-Protein] Reductase (Nadph) (N-C10:0) | NADPH + 2 H+ + (2E)-Decenoyl-[acp] <=> NADP + Decanoyl-ACP | cytosol | 1.3.1.10, 2.3.1.85 | caba:SBC2_30110 | -
Crotonoyl-[Acyl-Carrier-Protein] Hydratase | (R)-3-Hydroxybutanoyl-[acyl-carrier protein] <=> H2O + But-2-enoyl-[acyl-carrier protein] | cytosol | 4.2.1.58 | nsr:NS506_02387 or ote:Oter_4016 or csan:E3227_01635 | -
2enoyl-acp reductase (c4:0) | NAD + Butyryl-ACP <=> But-2-enoyl-[acyl-carrier protein] + NADH + 2 H+ | cytosol | 1.3.1.9, 2.3.1.86 | nsr:NS506_02387 or csan:E3227_01635 or caba:SBC2_30110 | -
Enoyl-[Acyl-Carrier-Protein] Reductase (Nadph) (N-C4:0) | NADPH + 2 H+ + But-2-enoyl-[acyl-carrier protein] <=> NADP + Butyryl-ACP | cytosol | 1.3.1.10 | caba:SBC2_30110 | -
Fatty-Acid Synthase | D-3-Hydroxydodecanoyl-[acp] <=> H2O + (2E)-Dodecenoyl-[acp] | cytosol | 2.3.1.85, 2.3.1.86, 4.2.1.58 | nsr:NS506_02387 or ote:Oter_4016 or csan:E3227_01635 | -
Trans Dodec-2-Enoyl-[Acp] Reductase | NAD + Dodecanoyl-ACP <=> (2E)-Dodecenoyl-[acp] + NADH + 2 H+ | cytosol | 1.3.1.9, 2.3.1.86 | nsr:NS506_02387 or csan:E3227_01635 or caba:SBC2_30110 | -
Enoyl-[Acyl-Carrier-Protein] Reductase (Nadph) (N-C12:0) | NADPH + 2 H+ + (2E)-Dodecenoyl-[acp] <=> NADP + Dodecanoyl-ACP | cytosol | 1.3.1.10, 1.3.1.39, 2.3.1.85 | caba:SBC2_30110 | -

Genes: kfl:Kfla_0295, pstg:E8M01_08130, rlg:Rleg_0806, nsr:NS506_00423, nsr:NS506_02387, ndk:I601_0570, mnv:MNVI_06170, agv:OJF2_70870, mye:AB431_25155, hyh:D3Y59_07045, hah:Halar_2155, agd:FRZ59_10790, csan:E3227_01635, gph:GEMMAAP_10890, abac:LuPra_04426, cmiu:B1H56_00395, dwd:DSCW_59060, pko:PKOR_18575, nsr:NS506_04393, ntp:CRH09_19940, asr:WL1483_2769, smaf:D781_0567, cyb:CYB_2090, rer:RER_51740, dae:Dtox_1180, nsr:NS506_05455, amd:AMED_4941, rmr:Rmar_2036, nsr:NS506_01278, dwd:DSCW_59070, ami:Amir_4113, nah:F5544_39770, hbu:Hbut_0291, nsr:NS506_07070, sdv:BN159_2512, nsr:NS506_03295, mmed:Mame_03697, mmar:MODMU_1763, sma:SAVERM_2370, rhq:IM25_04520, bxe:Bxe_B2694, nsr:NS506_01056, cag:Cagg_0281, nbg:DV706_08760, nah:F5544_23625, aba:Acid345_0265, psea:WY02_08920, srl:SOD_c04910, nno:NONO_c46760, nad:NCTC11293_04451, shum:STHU_23310, gma:AciX8_1143, mva:Mvan_0943, nno:NONO_c38320, swi:Swit_0282, pset:THL1_3625, aoi:AORI_6599, rcr:NCTC10994_02945, dor:Desor_2963, nsr:NS506_02015, nod:FOH10_34200, bgm:CAL15_20670, nod:FOH10_27405, tcu:Tcur_2088, agn:AFK25_02965, rpf:Rpic12D_0116, mdu:MDUV_36740, atm:ANT_28660, nsr:NS506_01996, amq:AMETH_4397, nsr:NS506_02974, msub:BK009_08125, bli:BL01325, nsr:NS506_04727, fre:Franean1_2941, nfr:ERS450000_00974, actw:F7P10_04615, nah:F5544_31865, mpa:MAP_3601, nsr:NS506_03297, mgi:Mflv_0027, aym:YM304_41890, nsr:NS506_04760, scb:SCAB_22801, pfl:PFL_3528, actw:F7P10_09910, vei:Veis_3874, noz:DMB37_12315, bfx:BC359_17215, rme:Rmet_2525, nsr:NS506_05107, deu:DBW_2549, lfb:C1X05_14395, lgr:LCGT_0882, led:BBK82_02790, nsr:NS506_03603, ahm:TL08_22225, fjo:Fjoh_4313, ssia:A7J05_12120, aab:A4R43_18085, psuu:Psuf_066890, acta:C1701_06050, nsr:NS506_02998, lfr:LC40_0226, nsr:NS506_01426, nsr:NS506_02122, caba:SBC2_30110, ote:Oter_4016, scz:ABE83_03010, rrz:CS378_05505, nno:NONO_c04040, nsr:NS506_03001

Subsystem: Fatty acid biosynthesis